Predicted complex DECR1-HSD17B10-MRM1
Organism: Homo sapiens
Complex Portal accession: CPX-15435

Components:
1. DECR1 (2,4-dienoyl-CoA reductase [(3E)-enoyl-CoA-producing], mitochondrial, UniProt Q16698)
2. MRM1 (rRNA methyltransferase 1, mitochondrial, UniProt Q6IN84)
3. HSD17B10 (3-hydroxyacyl-CoA dehydrogenase type-2, UniProt Q99714)

hu.MAP: huMAP3_07770.1
Evidence: machine learning method evidence used in automatic assertion (ECO:0008004)